L-cysteine biosynthesis in Escherichia coli 55989

Class: Amino-acid biosynthesis. Proteins placed by automatic annotation (unreviewed entries).

Sub-pathway: L-cysteine from L-serine
Step 1 of 2: serine O-acetyltransferase (EC 2.3.1.30). Genes: cysE (EC55989_4074, B7L731)
  L-serine + acetyl-CoA = O-acetyl-L-serine + CoA [RHEA:24560]
Step 2 of 2: cysteine synthase (EC 2.5.1.47). Genes: cysK (EC55989_2704, B7LCF9), cysM (EC55989_2710, B7LCG5)
  O-acetyl-L-serine + hydrogen sulfide = L-cysteine + acetate [RHEA:14829]
